Molybdopterin biosynthesis in Nocardia asteroides NBRC 15531

Class: Cofactor biosynthesis. Proteins placed by automatic annotation (unreviewed entries).

Member: molybdopterin molybdotransferase (EC 2.10.1.1). Genes: NCAST_19_00190 (U5E3Y0), moeA (NCAST_05_01070, U5E5X2), NCAST_20_05050 (U5E983)
  adenylyl-molybdopterin + molybdate = Mo-molybdopterin + AMP + H(+) [RHEA:35047]
Member: GTP 3',8-cyclase (EC 4.1.99.22). Genes: moaA (NCAST_05_01080, U5E960)
  GTP + AH2 + S-adenosyl-L-methionine = (8S)-3',8-cyclo-7,8-dihydroguanosine 5'-triphosphate + 5'-deoxyadenosine + L-methionine + A + H(+) [RHEA:49576]
Member: cyclic pyranopterin monophosphate synthase (EC 4.6.1.17). Genes: moaCB (NCAST_05_01060, U5E301)
  (8S)-3',8-cyclo-7,8-dihydroguanosine 5'-triphosphate = cyclic pyranopterin phosphate + diphosphate [RHEA:49580]
